Organism: Dyella thiooxydans ATSB10, genome GCF_001641285.1 (Gammaproteobacteria); 7 of 37 orthologous groups of one pathway present.

- FlgN, Flagellar biosynthesis/type III secretory pathway chaperone FlgN (COG3418): ATSB10_RS00440 (WP_063669922.1, 148 aa)
- MltE, Lytic murein transglycosylase or regulatory protein (may contain LysM/invasin domain), includes type III secretion system proteins IagB/IpgF/YsaH (COG0741): ATSB10_RS01550 (WP_063670114.1, 492 aa), ATSB10_RS10205 (WP_236886399.1, 251 aa), ATSB10_RS12410 (WP_063673102.1, 687 aa)
- SctG, Type III secretion system pilotin YscW/InvH/MxiM, SctG/YbaY family (COG3126): ATSB10_RS15065 (WP_063673562.1, 295 aa)
- SctL, Flagellar biosynthesis/Type III secretion system stator protein FliH/YscL/OrgB/HrpE, SctL family (COG1317): ATSB10_RS00565 (WP_063669942.1, 213 aa)
- SctN, Flagellar biosynthesis/Type III secretion system ATPase FliI/YscN/InvC/EscN, SctN family (COG1157): ATSB10_RS00570 (WP_063669943.1, 454 aa)
- SctQ, Flagellar biosynthesis/Type III secretion system protein FliN/YscQ/SpaO/HrcQ, SctQ family (COG1886): ATSB10_RS09845 (WP_236886551.1, 90 aa)
- YlqH, Type III secretion system substrate exporter, FlhB-like (COG2257): ATSB10_RS09730 (WP_017463757.1, 90 aa)
Not found in this genome: LcrH (COG6021), LcrQ (COG6030), SctA (COG6009), SctB (COG6010), SctD (COG6011), SctE (COG5613), SctF (COG6012), SctI (COG6013), SctJ (COG4669), SctK (COG6014), SctO (COG6015), SctP (COG6016), SctR (COG4790), SctS (COG4794), SctT (COG4791), SctU (COG4792), SctV (COG4789), SctW (COG6017), SycN (COG6023), TyeA (COG6024), YopE (COG6025), YopH (COG5599), YopM (COG4886), YopP (COG6026), YopR (COG6028), YopT (COG6029), YscB (COG6020), YscE (COG6019), YscG (COG6018), YscX (COG6022)

Pathway or system: Type III secretion system.
